Exchange/demand reaction in Anaerotruncus colihominis ERR171260
Subsystem of AGORA2 Anaerotruncus colihominis ERR171260, a genome-scale metabolic model of Anaerotruncus colihominis ERR171260, version 2.01. It holds 129 reactions and 110 genes.

1. Demand for ATP, Cytosolic
   ATP + Water => ADP + proton + hydrogenphosphate  (cytosol)

2. DNA replication
   => DNA replication  (cytosol)
   Genes: ERR171260.contigs.RAST.CDS.3704 and ERR171260.contigs.RAST.CDS.1397 and ERR171260.contigs.RAST.CDS.1388 and (ERR171260.contigs.RAST.CDS.1391 or ERR171260.contigs.RAST.CDS.2516) and ERR171260.contigs.RAST.CDS.2517 and unknown genes and ERR171260.contigs.RAST.CDS.1395 and ERR171260.contigs.RAST.CDS.494 and ERR171260.contigs.RAST.CDS.159 and ERR171260.contigs.RAST.CDS.2664 and (ERR171260.contigs.RAST.CDS.2965 or ERR171260.contigs.RAST.CDS.2387 or ERR171260.contigs.RAST.CDS.2217 or ERR171260.contigs.RAST.CDS.899 or ERR171260.contigs.RAST.CDS.2979) and ERR171260.contigs.RAST.CDS.3721 and (ERR171260.contigs.RAST.CDS.4249 or ERR171260.contigs.RAST.CDS.3302) and ERR171260.contigs.RAST.CDS.3185 and ERR171260.contigs.RAST.CDS.3720 and unknown gene and (ERR171260.contigs.RAST.CDS.13 or ERR171260.contigs.RAST.CDS.2989 or ERR171260.contigs.RAST.CDS.2193 or ERR171260.contigs.RAST.CDS.2542) and ERR171260.contigs.RAST.CDS.1968 and (ERR171260.contigs.RAST.CDS.2231 or ERR171260.contigs.RAST.CDS.295) and (ERR171260.contigs.RAST.CDS.3046 or ERR171260.contigs.RAST.CDS.2481) and ERR171260.contigs.RAST.CDS.2659 and unknown gene

3. Protein biosynthesis
   => Protein biosynthesis  (cytosol)
   Genes: ERR171260.contigs.RAST.CDS.3531 and ERR171260.contigs.RAST.CDS.2652 and ERR171260.contigs.RAST.CDS.1483 and ERR171260.contigs.RAST.CDS.101 and ERR171260.contigs.RAST.CDS.1474 and ERR171260.contigs.RAST.CDS.3279 and ERR171260.contigs.RAST.CDS.1488 and ERR171260.contigs.RAST.CDS.2624 and ERR171260.contigs.RAST.CDS.1473 and ERR171260.contigs.RAST.CDS.3240 and ERR171260.contigs.RAST.CDS.704 and ERR171260.contigs.RAST.CDS.3507 and ERR171260.contigs.RAST.CDS.1502 and ERR171260.contigs.RAST.CDS.1481 and ERR171260.contigs.RAST.CDS.1398 and ERR171260.contigs.RAST.CDS.2570 and ERR171260.contigs.RAST.CDS.1490 and ERR171260.contigs.RAST.CDS.3892 and ERR171260.contigs.RAST.CDS.2668 and ERR171260.contigs.RAST.CDS.1487 and ERR171260.contigs.RAST.CDS.3138 and ERR171260.contigs.RAST.CDS.2232 and ERR171260.contigs.RAST.CDS.1499 and ERR171260.contigs.RAST.CDS.3780 and ERR171260.contigs.RAST.CDS.1492 and ERR171260.contigs.RAST.CDS.1485 and ERR171260.contigs.RAST.CDS.3899 and ERR171260.contigs.RAST.CDS.2667 and ERR171260.contigs.RAST.CDS.1964 and unknown gene and ERR171260.contigs.RAST.CDS.4278 and unknown gene and ERR171260.contigs.RAST.CDS.1501 and ERR171260.contigs.RAST.CDS.1493 and ERR171260.contigs.RAST.CDS.2456 and ERR171260.contigs.RAST.CDS.3778 and unknown gene and ERR171260.contigs.RAST.CDS.3777 and ERR171260.contigs.RAST.CDS.1486 and ERR171260.contigs.RAST.CDS.554 and ERR171260.contigs.RAST.CDS.1484 and ERR171260.contigs.RAST.CDS.2651 and unknown gene and ERR171260.contigs.RAST.CDS.1946 and ERR171260.contigs.RAST.CDS.1479 and ERR171260.contigs.RAST.CDS.3891 and ERR171260.contigs.RAST.CDS.3790 and ERR171260.contigs.RAST.CDS.1504 and ERR171260.contigs.RAST.CDS.3481 and ERR171260.contigs.RAST.CDS.4189 and ERR171260.contigs.RAST.CDS.1489 and ERR171260.contigs.RAST.CDS.1477 and ERR171260.contigs.RAST.CDS.3898 and ERR171260.contigs.RAST.CDS.1480 and ERR171260.contigs.RAST.CDS.3258 and ERR171260.contigs.RAST.CDS.1500 and ERR171260.contigs.RAST.CDS.2572 and ERR171260.contigs.RAST.CDS.1482 and ERR171260.contigs.RAST.CDS.3753 and ERR171260.contigs.RAST.CDS.1706 and ERR171260.contigs.RAST.CDS.4134 and ERR171260.contigs.RAST.CDS.3784 and ERR171260.contigs.RAST.CDS.1475 and ERR171260.contigs.RAST.CDS.1476 and ERR171260.contigs.RAST.CDS.2623 and ERR171260.contigs.RAST.CDS.3702 and ERR171260.contigs.RAST.CDS.2057 and ERR171260.contigs.RAST.CDS.1478 and ERR171260.contigs.RAST.CDS.2457 and unknown gene and ERR171260.contigs.RAST.CDS.1510 and ERR171260.contigs.RAST.CDS.3276 and ERR171260.contigs.RAST.CDS.2230 and ERR171260.contigs.RAST.CDS.1491 and ERR171260.contigs.RAST.CDS.3745 and ERR171260.contigs.RAST.CDS.4190 and unknown gene

4. RNA transcription
   => RNA transcription  (cytosol)
   Genes: unknown gene and ERR171260.contigs.RAST.CDS.2543 and ERR171260.contigs.RAST.CDS.2455 and unknown gene and ERR171260.contigs.RAST.CDS.2661 and ERR171260.contigs.RAST.CDS.1503 and ERR171260.contigs.RAST.CDS.1949 and unknown gene and ERR171260.contigs.RAST.CDS.3130 and ERR171260.contigs.RAST.CDS.1400 and ERR171260.contigs.RAST.CDS.2454 and ERR171260.contigs.RAST.CDS.2168 and unknown gene

Boundary reactions, cytosol, leaves the system: 4-Hydroxy-benzyl alcohol; 5-deoxyribose.

Boundary reactions, cytosol, both ways: 4,5-dihydroxy-2,3-pentanedione; Produced biomass; Peptidoglycan polymer (n-1 subunits).

Boundary reactions, extracellular space, both ways: meso-2,6-Diaminoheptanedioate; 2-Dehydro-3-deoxy-D-gluconate; 2-Oxobutanoate; Acetate; N-acetyl-D-galactosamine; N-acetyl-D-glucosamine; N-acetyl-D-mannosamine; N-acetylneuraminate; Adenosylcobalamin; L-alanine; L-alanyl-L-aspartate; L-alanyl-L-glutamine; L-alanyl-L-glutamate; L-alanylglycine; L-alanyl-L-histidine; L-alanyl-L-leucine; L-alanyl-L-threonine; Allantoin; L-arabinose; Arbutin; L-arginine; arsenite; arsenate; (R)-3-hydroxybutyrate; Butyrate; calcium(2+); Cob(I)alamin; Cob(II)alamin; Cadmium; cellobiose; L-cysteinylglycine; Citrate; Chloride; Carbon dioxide; Co2+; chromate; cytosine; Cu2+; Dextrin; 2-deoxy-D-ribose; Fe2+; Fe3+; Folate; D-Fructose; Fumarate; D-Galactose; galactitol; D-Galacturonate; D-Glucosamine; D-glucose; L-glutamine; Glycyl-L-asparagine; Glycyl-L-aspartate; Gly-Cys; Glycyl-L-glutamine; Glycyl-L-glutamate; Glycylleucine; Glycyl-L-methionine; Glycylphenylalanine; Glycylproline; Glycyl-L-tyrosine; proton; Hydrogen; Water; Hydrogen sulfide; Hg2+; Hypoxanthine; L-isoleucine; Indole; Inosine; potassium; L-leucine; L-malate; Maltose; D-Mannose; D-Methionine; L-methionine; L-methionyl-L-alanine; L-methionine-R-sulfoxide; L-Methionine Sulfoxide; magnesium; Mn2+; D-Mannitol; Menaquinone 7; Sodium; Ammonium; NMN; Nitrite; O2; Ornithine; Lead; L-phenylalanine; Protoheme; hydrogenphosphate; (R)-Pantothenate; L-proline; Putrescine; Pyruvate; D-ribose; Riboflavin; Salicin; D-glucitol; L-serine; Siroheme; sulfate; Spermidine; Succinate; Sucrose; Thiamin; Thymidine; Trehalose; L-tryptophan; D-Turanose; L-tyrosine; uracil; Uridine; L-valine; Xanthine; aldehydo-D-xylose; Zinc.